Organism: Sequoiadendron giganteum
Source: MapMan bin assignment (PLAZA 5.0)

Genes assigned to this bin (15):
SEGI_06295, SEGI_14051, SEGI_09571, SEGI_36996, SEGI_29607, SEGI_18795, SEGI_07185, SEGI_32276, SEGI_40060, SEGI_37432, SEGI_02607, SEGI_16939, SEGI_00620, SEGI_00921, SEGI_02009

MapMan bin: Multi-process regulation > calcium-dependent signalling > CBL-CIPK calcium sensor and kinase complex > CBL-dependent protein kinase (CIPK)
Identifier: 27.7.6.2
Parent bin: Multi-process regulation > calcium-dependent signalling > CBL-CIPK calcium sensor and kinase complex
